Carbon fixation in photosynthetic organisms - Micromonospora craniellae
KEGG pathway mcra00710
Organism: Micromonospora craniellae (Prokaryotes > Bacteria > Actinomycetota > Micromonospora)
Projected from a reference pathway through KEGG orthologs, so not all of it need apply to this organism.
Class: Metabolism > Energy metabolism

## CAM (Crassulacean acid metabolism), dark (module M00168, complete in this genome)
1) Phosphoenolpyruvate + CO2 => Oxaloacetate. Orthophosphate + Oxaloacetate <=> H2O + Phosphoenolpyruvate + CO2 (R00345, EC 4.1.1.31). Catalysed by phosphoenolpyruvate carboxylase: ppc (ID554_08435).
2) Oxaloacetate => (S)-Malate. (S)-Malate + NAD+ <=> Oxaloacetate + NADH + H+ (R00342, EC 1.1.1.37). Catalysed by malate dehydrogenase: ID554_19740.

## Reductive pentose phosphate cycle (Calvin cycle) (module M00165, partly present)
1) CO2 + D-Ribulose 1,5-bisphosphate => 3-Phospho-D-glycerate. Reaction R00024. No gene is listed for this step.
2) 3-Phospho-D-glycerate => 3-Phospho-D-glyceroyl phosphate. ATP + 3-Phospho-D-glycerate <=> ADP + 3-Phospho-D-glyceroyl phosphate (R01512, EC 2.7.2.3). Catalysed by phosphoglycerate kinase: ID554_24630.
3) 3-Phospho-D-glyceroyl phosphate => D-Glyceraldehyde 3-phosphate. D-Glyceraldehyde 3-phosphate + Orthophosphate + NAD+ <=> 3-Phospho-D-glyceroyl phosphate + NADH + H+ (R01061, EC 1.2.1.12). Catalysed by glyceraldehyde 3-phosphate dehydrogenase (phosphorylating): gap (ID554_24625).
4) D-Glyceraldehyde 3-phosphate <=> Glycerone phosphate (R01015, EC 5.3.1.1). Catalysed by triosephosphate isomerase (TIM): ID554_24635.
5) D-Glyceraldehyde 3-phosphate + Glycerone phosphate => D-Fructose 1,6-bisphosphate. D-Fructose 1,6-bisphosphate <=> Glycerone phosphate + D-Glyceraldehyde 3-phosphate (R01068, EC 4.1.2.13). Catalysed by fructose-bisphosphate aldolase, class II: fbaA (ID554_14580).
6) D-Fructose 1,6-bisphosphate => D-Fructose 6-phosphate. D-Fructose 1,6-bisphosphate + H2O <=> D-Fructose 6-phosphate + Orthophosphate (R00762, EC 3.1.3.11). Catalysed by fructose-1,6-bisphosphatase II: glpX (ID554_08490).
7) D-Fructose 6-phosphate + D-Glyceraldehyde 3-phosphate <=> D-Erythrose 4-phosphate + D-Xylulose 5-phosphate (R01067, EC 2.2.1.1). Catalysed by transketolase: ID554_24675.
8) D-Erythrose 4-phosphate + Glycerone phosphate => Sedoheptulose 1,7-bisphosphate. Sedoheptulose 1,7-bisphosphate <=> Glycerone phosphate + D-Erythrose 4-phosphate (R01829, EC 4.1.2.13). Catalysed by fructose-bisphosphate aldolase, class II: fbaA.
9) From the product of step 7: D-Erythrose 4-phosphate + D-Fructose 6-phosphate => Sedoheptulose 7-phosphate + D-Glyceraldehyde 3-phosphate. Sedoheptulose 7-phosphate + D-Glyceraldehyde 3-phosphate <=> D-Erythrose 4-phosphate + D-Fructose 6-phosphate (R08575, EC 2.2.1.2). Catalysed by transaldolase: tal (ID554_24670).
10) From the product of step 8: Sedoheptulose 1,7-bisphosphate => Sedoheptulose 7-phosphate. Reaction R01845. No gene is listed for this step.
11) Sedoheptulose 7-phosphate + D-Glyceraldehyde 3-phosphate <=> D-Ribose 5-phosphate + D-Xylulose 5-phosphate (R01641, EC 2.2.1.1). Catalysed by transketolase: ID554_24675.
12) D-Ribose 5-phosphate <=> D-Ribulose 5-phosphate (R01056, EC 5.3.1.6). Catalysed by ribose 5-phosphate isomerase B: ID554_21720.
13) From the product of step 11: D-Xylulose 5-phosphate => D-Ribulose 5-phosphate. D-Ribulose 5-phosphate <=> D-Xylulose 5-phosphate (R01529, EC 5.1.3.1). Catalysed by ribulose-phosphate 3-epimerase: rpe (ID554_02010).
14) D-Ribulose 5-phosphate => D-Ribulose 1,5-bisphosphate. Reaction R01523. No gene is listed for this step.

## Further reactions
* Pyruvate => Phosphoenolpyruvate. ATP + Pyruvate + Orthophosphate <=> AMP + Phosphoenolpyruvate + Diphosphate (R00206, EC 2.7.9.1). Catalysed by pyruvate, orthophosphate dikinase: ppdK (ID554_22255).

## Modules complete in this genome
* CAM (Crassulacean acid metabolism), dark (M00168)
